# Base excision repair - Natronosalvus rutilus
KEGG pathway sawl03410
Organism: Natronosalvus rutilus (Prokaryotes > Archaea > Methanobacteriota > Natronosalvus)
Projected from a reference pathway through KEGG orthologs, so not all of it need apply to this organism.
Class: Genetic Information Processing > Replication and repair

[Genes]
- NGM29_07325: 8-oxoguanine DNA glycosylase [K03660; EC 3.2.2.-, 4.2.99.18]
- NGM29_16255: endonuclease III [K10773; EC 3.2.2.-, 4.2.99.18]
- nth (NGM29_17695): endonuclease III [K10773; EC 3.2.2.-, 4.2.99.18]
- NGM29_11510: A/G-specific adenine glycosylase [K03575; EC 3.2.2.31]
- NGM29_03850: DNA polymerase sliding clamp [K04802]
- NGM29_15745: DNA polymerase sliding clamp [K04802]
- fen (NGM29_17675): flap endonuclease-1 [K04799; EC 3.1.-.-]
- NGM29_12040: ATP-dependent DNA ligase [K10747; EC 6.5.1.1, 6.5.1.6, 6.5.1.7]
- NGM29_16545: DNA-3-methyladenine glycosylase 2 family protein [K01247; EC 3.2.2.21]
- NGM29_00945: uracil-DNA glycosylase [K21929; EC 3.2.2.27]
- NGM29_14675: uracil-DNA glycosylase [K21929; EC 3.2.2.27]
- NGM29_17855: uracil-DNA glycosylase [K21929; EC 3.2.2.27]
- NGM29_05495: deoxyribonuclease IV [K01151; EC 3.1.21.2]
- NGM29_02610: DHH family phosphoesterase [K07462; EC 3.1.-.-]
- ligA (NGM29_03410): NAD-dependent DNA ligase LigA [K01972; EC 6.5.1.2]
